Glycolysis in Legionella oakridgensis ATCC 33761 = DSM 21215

Class: Carbohydrate degradation. Proteins placed by automatic annotation (unreviewed entries).

Sub-pathway: D-glyceraldehyde 3-phosphate and glycerone phosphate from D-glucose
Step 2 of 4: glucose-6-phosphate isomerase (EC 5.3.1.9). Genes: pgi (Loa_01094, W0B9W0)
  alpha-D-glucose 6-phosphate = beta-D-fructose 6-phosphate [RHEA:11816]
Step 3 of 4: diphosphate--fructose-6-phosphate 1-phosphotransferase (EC 2.7.1.90). Genes: pfkA (Loa_00925, W0BDJ8)
  beta-D-fructose 6-phosphate + diphosphate = beta-D-fructose 1,6-bisphosphate + phosphate + H(+) [RHEA:13613]
Step 4 of 4: fructose-bisphosphate aldolase (EC 4.1.2.13). Genes: fba (Loa_00782, W0B930)
  beta-D-fructose 1,6-bisphosphate = D-glyceraldehyde 3-phosphate + dihydroxyacetone phosphate [RHEA:14729]

Sub-pathway: D-glyceraldehyde 3-phosphate from glycerone phosphate
Step 1 of 1: triose-phosphate isomerase (EC 5.3.1.1). Genes: tpiA (Loa_02732, W0BI45)
  D-glyceraldehyde 3-phosphate = dihydroxyacetone phosphate [RHEA:18585]

Sub-pathway: pyruvate from D-glyceraldehyde 3-phosphate
Step 2 of 5: phosphoglycerate kinase (EC 2.7.2.3). Genes: pgk (Loa_00165, W0BAR3)
  (2R)-3-phosphoglycerate + ATP = (2R)-3-phospho-glyceroyl phosphate + ADP [RHEA:14801]
Step 3 of 5: phosphoglycerate mutase (2,3-diphosphoglycerate-dependent) (EC 5.4.2.11); phosphoglycerate mutase (2,3-diphosphoglycerate-independent) (EC 5.4.2.12). Genes: pgm (Loa_02344, W0BGQ7)
  (2R)-2-phosphoglycerate = (2R)-3-phosphoglycerate [RHEA:15901]
Step 4 of 5: phosphopyruvate hydratase (EC 4.2.1.11). Genes: eno (Loa_02648, W0BHS4)
  (2R)-2-phosphoglycerate = phosphoenolpyruvate + H2O [RHEA:10164]
Step 5 of 5: pyruvate kinase (EC 2.7.1.40). Genes: pykA (Loa_00164, W0B7E2)
  pyruvate + ATP = phosphoenolpyruvate + ADP + H(+) [RHEA:18157]
